MapMan bin: Vesicle trafficking > post-Golgi trafficking > vesicle tethering > TRAPP-II complex-specific components
Species: Vaccinium macrocarpon
Database: MapMan bin assignment (PLAZA 5.0)
Identifier: 22.3.4.6
Parent bin: Vesicle trafficking > post-Golgi trafficking > vesicle tethering
Child terms with annotated genes: Vesicle trafficking > post-Golgi trafficking > vesicle tethering > TRAPP-II complex-specific components > component TRS120/VAN4 (1); Vesicle trafficking > post-Golgi trafficking > vesicle tethering > TRAPP-II complex-specific components > component TRS130/CLUB (1); Vesicle trafficking > post-Golgi trafficking > vesicle tethering > TRAPP-II complex-specific components > component TRAPPC2L (1); Vesicle trafficking > post-Golgi trafficking > vesicle tethering > TRAPP-II complex-specific components > plant-specific component TRIPP (1)

Vesicle trafficking > post-Golgi trafficking > vesicle tethering > TRAPP-II complex-specific components > component TRS120/VAN4 (1):
- vmacro22576

Vesicle trafficking > post-Golgi trafficking > vesicle tethering > TRAPP-II complex-specific components > component TRS130/CLUB (1):
- vmacro11822

Vesicle trafficking > post-Golgi trafficking > vesicle tethering > TRAPP-II complex-specific components > component TRAPPC2L (1):
vmacro02282

Vesicle trafficking > post-Golgi trafficking > vesicle tethering > TRAPP-II complex-specific components > plant-specific component TRIPP (1):
- vmacro07429
